L-leucine biosynthesis in Persephonella hydrogeniphila

Class: Amino-acid biosynthesis. Proteins placed by automatic annotation (unreviewed entries).

Sub-pathway: L-leucine from 3-methyl-2-oxobutanoate
Step 1 of 4: 2-isopropylmalate synthase (EC 2.3.3.13). Genes: leuA (SAMN06265182_1467, A0A285NHV2)
  3-methyl-2-oxobutanoate + acetyl-CoA + H2O = (2S)-2-isopropylmalate + CoA + H(+) [RHEA:21524]
Step 2 of 4: 3-isopropylmalate dehydratase (EC 4.2.1.33). Genes: leuC (SAMN06265182_0021, A0A285MY57), leuD (SAMN06265182_0901, A0A285NC37)
  (2R,3S)-3-isopropylmalate = (2S)-2-isopropylmalate [RHEA:32287]
Step 3 of 4: 3-isopropylmalate dehydrogenase (EC 1.1.1.85). Genes: leuB (SAMN06265182_1780, A0A285NMN2)
  (2R,3S)-3-isopropylmalate + NAD(+) = 4-methyl-2-oxopentanoate + CO2 + NADH [RHEA:32271]
Step 4 of 4: branched-chain-amino-acid transaminase (EC 2.6.1.42). Genes: ilvE (SAMN06265182_1996, A0A285NTS5)
  L-isoleucine + 2-oxoglutarate = (S)-3-methyl-2-oxopentanoate + L-glutamate [RHEA:24801]
  L-valine + 2-oxoglutarate = 3-methyl-2-oxobutanoate + L-glutamate [RHEA:24813]
  L-leucine + 2-oxoglutarate = 4-methyl-2-oxopentanoate + L-glutamate [RHEA:18321]
